Pathway: Secondary bile acid biosynthesis - Mycobacteroides stephanolepidis
KEGG pathway mste00121
Organism: Mycobacteroides stephanolepidis (Prokaryotes > Bacteria > Actinomycetota > Mycobacteroides)
Projected from a reference pathway through KEGG orthologs, so not all of it need apply to this organism.
Class: Metabolism > Lipid metabolism

Genes
* MSTE_04802: putative short chain dehydrogenase/reductase [K00076; EC 1.1.1.159]
* MSTE_02250: putative acid-CoA ligase [K15868; EC 6.2.1.7]
